Pathway: ketoprofen pharmacodynamics pathway
Species: Chlorocebus sabaeus
Database: Rat Genome Database Pathway Ontology annotations
Description: The pathway of ketoprofen-target interaction and of the biochemical or physiological responses to drug. Ketoprofen is an inhibitor of cyclooxygenase enzymes used in the treatment of inflammation and pain. Genetic variations can cause differences in the response of the organism to the drug.
Identifier: PW:0001971
Parent terms: is a ketoprofen drug pathway
Evidence codes: ISO sequence orthology

Genes annotated directly: ISO from SMPDB (27):
AKR1C3, ALOX12, ALOX12B, ALOX15, ALOX15B, ALOX5, CYP2B6, CYP2C8, CYP2E1, CYP2J2, CYP2U1, CYP4F3, CYP4F8, EPHX2, GGT1, GPX1, LOC103218526, LTA4H, LTC4S, PLA2G4B, PRXL2B, PTGDS, PTGES, PTGIS, PTGS1,
PTGS2, TBXAS1
